Mycolic acid biosynthesis - Pseudodesulfovibrio profundus
KEGG pathway pprf00074
Organism: Pseudodesulfovibrio profundus (Prokaryotes > Bacteria > Thermodesulfobacteriota > Pseudodesulfovibrio)
Projected from a reference pathway through KEGG orthologs, so not all of it need apply to this organism.
Class: Metabolism > Lipid metabolism

Mycolic acids are alpha-alkyl, beta-hydroxy long-chain fatty acids, which are essential components of the cell walls of mycobacteria and related bacteria such as Nocardia and Rhodococcus. The structures of mycolic acids are composed of a meromycolic chain and an alpha-branch. Functional groups and carbon chain lengths vary depending on the genus, species and strain levels of bacteria. Corynebacteria also synthesize mycolic acids, called corynomycolic acids, which are shorter and less modified than mycobacterial mycolic acids. In mycobacteria, the biosynthetic pathway starts with de novo synthesis and elongation of fatty acids by FAS I and FAS II, respectively. FAS II products undergo further elongation, desaturation and modification to produce meromycolic acids, while carboxylation of very-long-chain acyl-CoA further elongated by FAS I yields carboxyacyl-CoA (alpha-branch). Mycolic beta-ketoester formed by condensation of the activated meromycolic chain and the carboxylated acyl chain, upon reduction, leads to the mature mycolate, TMM (trehalose monomycolate). Mycolyltransferase (Ag85) then catalyzes the transfer of a mycolate from TMM to the cell wall arabinogalactan and to other TMMs to form mAGP and TDM (trehalose dimycolate), respectively.

Reactions
* Malonyl-CoA + Acyl-carrier protein => Malonyl-[acyl-carrier protein]. Malonyl-CoA + Acyl-carrier protein <=> CoA + Malonyl-[acyl-carrier protein] (R01626, EC 2.3.1.39). Catalysed by [acyl-carrier-protein] S-malonyltransferase: fabD (DPRO_1751).
* Apo-[acyl-carrier protein] => Acyl-carrier protein. CoA + Apo-[acyl-carrier protein] <=> Adenosine 3',5'-bisphosphate + Acyl-carrier protein (R01625, EC 2.7.8.7). Catalysed by holo-[acyl-carrier protein] synthase: acpS (DPRO_0837).
